MapMan bin: Lipid metabolism > fatty acid metabolism > mitochondrial fatty acid synthase (mtFAS) system > acyl carrier protein (mtACP)
Species: Cucumis sativus
Database: MapMan bin assignment (MapMan store resource 536)
Identifier: 5.1.5.1
Parent bin: Lipid metabolism > fatty acid metabolism > mitochondrial fatty acid synthase (mtFAS) system

Genes assigned to this bin (5):
csav3_ung065510, csav3_3g010410, csav3_3g010400, csav3_3g010390, csav3_1g015770
